# Tceal5
Organism: Mus musculus (translated from human by orthology)
Identifier: Q8CCT4
Protein name: Transcription elongation factor A protein-like 5

Regulation collected from pathway and interaction resources:
1. Atm (Serine-protein kinase ATM) acts on Tceal5 [SPIKE; PMID 17525332]
2. Signalling regulators without a cited paper, each activates Tceal5: Akt1, Prkca [Wang]